Organism: Cucumis sativus L.
Source: MapMan bin assignment (PLAZA 5.0)

Genes assigned to this bin (1):
- CsaV3_6G015880

MapMan bin: Protein modification > acetylation > NatB N-terminal acetylase complex > auxiliary component NAA25
Identifier: 18.2.2.2
Parent bin: Protein modification > acetylation > NatB N-terminal acetylase complex
